Glycine and Serine Metabolism in Rhodobacter sphaeroides 2 4 1 2 4 1 ATCC BAA 808
Subsystem of EMBL GEMs Rhodobacter sphaeroides 2 4 1 2 4 1 ATCC BAA 808, a genome-scale metabolic model of Rhodobacter sphaeroides 2 4 1 2 4 1 ATCC BAA 808. It holds 12 reactions and 16 genes.
The model file names no subsystems; reactions are grouped by the subsystem or pathway that their identifiers have in BiGG, VMH, KEGG or MetaCyc, so a group may be only a fragment of its pathway.

1. D-serine dehydrogenase
   Nicotinamide adenine dinucleotide phosphate + D-Serine ⇌ 2-Aminomalonate semialdehyde + H+ + Nicotinamide adenine dinucleotide phosphate - reduced  (cytosol)
   Genes: YP_352514.1

2. L-serine dehydrogenase, EC 1.1.1.276
   Nicotinamide adenine dinucleotide phosphate + L-Serine ⇌ 2-Aminomalonate semialdehyde + H+ + Nicotinamide adenine dinucleotide phosphate - reduced  (cytosol)
   Genes: YP_351743.1 or YP_352514.1

3. Glycerate kinase, EC 2.7.1.31
   ATP + (R)-Glycerate → D-Glycerate 2-phosphate + ADP + H+  (cytosol)
   Genes: YP_354587.1

4. Phosphoglycerate dehydrogenase, EC 1.1.1.95
   3-Phospho-D-glycerate + Nicotinamide adenine dinucleotide → 3-Phosphohydroxypyruvate + H+ + Nicotinamide adenine dinucleotide - reduced  (cytosol)
   Genes: YP_354433.1 or YP_354912.1

5. Phosphoserine transaminase, EC 2.6.1.52
   3-Phosphohydroxypyruvate + L-Glutamate → 2-Oxoglutarate + O-Phospho-L-serine  (cytosol)
   Genes: YP_354432.1

6. Phosphoserine phosphatase (L-serine), EC 3.1.3.3
   H2O + O-Phospho-L-serine → Phosphate + L-Serine  (cytosol)
   Genes: YP_354431.1

7. Glycine hydroxymethyltransferase, reversible, EC 2.1.2.1
   L-Serine + 5,6,7,8-Tetrahydrofolate ⇌ Glycine + H2O + 5,10-Methylenetetrahydrofolate  (cytosol)
   Genes: YP_353903.1

8. Glycine C-acetyltransferase, EC 2.3.1.37
   Acetyl-CoA + Glycine ⇌ L-2-Amino-3-oxobutanoate + Coenzyme A  (cytosol)
   Genes: YP_352435.1

9. L-serine deaminase, EC 4.3.1.19
   L-Serine → Ammonium + Pyruvate  (cytosol)
   Genes: YP_353436.1

10. Sarcosine oxidase, EC 1.5.3.1
   H2O + O2 + Sarcosine → Formaldehyde + Glycine + Hydrogen peroxide  (cytosol)
   Genes: YP_352742.1 and YP_352744.1 and YP_352745.2 and YP_352746.1

11. D-serine deaminase, EC 4.3.1.18
   D-Serine → Ammonium + Pyruvate  (cytosol)
   Genes: YP_353436.1

12. L-threonine dehydrogenase, EC 1.1.1.103
   Nicotinamide adenine dinucleotide + L-Threonine → L-2-Amino-3-oxobutanoate + H+ + Nicotinamide adenine dinucleotide - reduced  (cytosol)
   Genes: YP_345173.1 or YP_352436.1

Genes: YP_352514.1, YP_353903.1, YP_352435.1, YP_354587.1, YP_351743.1, YP_354433.1, YP_354912.1, YP_354432.1, YP_354431.1, YP_352742.1, YP_352744.1, YP_352745.2, YP_352746.1, YP_353436.1, YP_345173.1, YP_352436.1